# Protein biosynthesis > ribosome biogenesis > small ribosomal subunit (SSU) > SSU proteome > component RPS2

Organism: Helianthus annuus
Source: MapMan bin assignment (PLAZA 5.0)

Genes assigned to this bin (3):
- HanXRQChr10g0300141
- HanXRQChr02g0048961
- HanXRQChr16g0531281

Identifier: 17.1.3.1.2
Parent bin: Protein biosynthesis > ribosome biogenesis > small ribosomal subunit (SSU) > SSU proteome
